MapMan bin: RNA processing > organelle machinery > RNA modification > C-to-U RNA editing > PPR-type RNA editing factor activities > RNA editing factor (DYW2)
Species: Sorghum bicolor
Database: MapMan bin assignment (PLAZA 5.0)
Identifier: 16.11.3.3.4.18
Parent bin: RNA processing > organelle machinery > RNA modification > C-to-U RNA editing > PPR-type RNA editing factor activities

Genes assigned to this bin (3):
- LOC8065315 (pentatricopeptide repeat-containing protein At2g15690)
- LOC8074522 (pentatricopeptide repeat-containing protein At2g15690)
- LOC8075546 (pentatricopeptide repeat-containing protein At4g32450, mitochondrial)
